# Listeria monocytogenes serotype 1/2a str. 10-0815

Carbohydrate-active enzymes of this genome, by CAZy family (locus or protein name [GenBank protein]).
Taxonomy ID: 1196188
Lineage: cellular organisms; Bacteria; Bacillati; Bacillota; Bacilli; Caryophanales; Listeriaceae; Listeria; Listeria monocytogenes; Listeria monocytogenes serotype 1/2a
Glycoside Hydrolases (GH) in 52 proteins; GlycosylTransferases (GT) in 20 proteins; Carbohydrate Esterases (CE) in 3 proteins; Auxiliary Activitys (AA) in 1 proteins; Carbohydrate-Binding Modules (CBM) in 11 proteins

GH1 (11): A435_0414 [AHF37082.1]; A435_0313 [AHF36981.1]; A435_0354 (LacG) [AHF37022.1]; A435_0324 [AHF36992.1]; A435_0607 [AHF37275.1]; A435_0365 (BglH) [AHF37033.1]; A435_0994 [AHF37657.1]; A435_0815 [AHF37482.1]; A435_0096 [AHF36769.1]; A435_0086 (BglA) [AHF36759.1]; A435_3047 [AHF39647.1]
GH3 (2): A435_1939 [AHF38574.1]; A435_0079 [AHF36752.1]
GH4 (2): A435_0554 [AHF37222.1]; A435_0569 [AHF37237.1]
GH13 (7): A435_0018 (YcjM) [AHF36691.1]; A435_0307 (GtfA) [AHF36975.1]; A435_0124 [AHF36797.1]; A435_0306 [AHF36974.1]; A435_1381 (Trec-2) [AHF38042.1]; A435_0933 (TreC) [AHF37600.1]; A435_2878 [AHF39479.1]
GH18 (1): A435_2096 [AHF38728.1]
GH18+CBM5 (1): A435_2955 (ChiB) [AHF39556.1]
GH23 (1): A435_0794 [AHF37461.1]
GH31 (2): A435_2880 [AHF39481.1]; A435_2879 [AHF39480.1]
GH31+CBM35 (1): A435_2680 [AHF39287.1]
GH31+CBM35+CBM35+CBM61 (1): A435_2678 [AHF39285.1]
GH38 (5): A435_2229 [AHF38861.1]; A435_0125 [AHF36798.1]; A435_0470 [AHF37138.1]; A435_2228 [AHF38860.1]; A435_0443 [AHF37111.1]
GH65 (2): A435_2341 [AHF38972.1]; A435_0025 [AHF36698.1]
GH73 (5): A435_2428 [AHF39054.1]; A435_1280 [AHF37942.1]; A435_1279 [AHF37941.1]; A435_1155 [AHF37817.1]; A435_0268 [AHF36941.1]
GH73+CBM50+CBM50+CBM50+CBM50 (1): A435_0169 (MurA) [AHF36842.1]
GH76 (1): A435_0841 [AHF37508.1]
GH94 (1): A435_1938 [AHF38573.1]
GH125 (2): A435_0837 [AHF37504.1]; A435_2227 [AHF38859.1]
GH126 (1): A435_2127 [AHF38759.1]
GH130 (1): A435_0935 [AHF37602.1]
GH140 (1): A435_1115 [AHF37777.1]
GH170 (1): A435_1928 [AHF38563.1]
GHnc (1): A435_1355 [AHF38016.1]
GT2 (8): A435_0765 [AHF37432.1]; A435_1009 [AHF37672.1]; A435_1170 [AHF37832.1]; A435_2785 [AHF39391.1]; A435_1159 [AHF37821.1]; A435_0562 [AHF37230.1]; A435_0525 [AHF37193.1]; A435_1169 [AHF37831.1]
GT4 (2): A435_2790 [AHF39396.1]; A435_2789 [AHF39395.1]
GT26 (1): A435_2756 [AHF39362.1]
GT28 (1): A435_2250 (MurG) [AHF38882.1]
GT51 (2): A435_2106 (PbpA) [AHF38738.1]; A435_2454 [AHF39080.1]
GT108 (1): A435_0934 [AHF37601.1]
GT119 (5): A435_1150 [AHF37812.1]; A435_0172 [AHF36845.1]; A435_2660 (RodA) [AHF39267.1]; A435_0173 [AHF36846.1]; A435_2661 [AHF39268.1]
CE4 (1): A435_0456 [AHF37124.1]
CE9 (2): A435_1033 (NagA) [AHF37695.1]; A435_2328 (NagA) [AHF38959.1]
AA10+CBM5+CBM5 (1): A435_2702 [AHF39308.1]
CBM34+GH13 (1): A435_2346 [AHF38977.1]
CBM50 (2): A435_0952 [AHF37619.1]; A435_2155 [AHF38787.1]
CBM50+CBM50 (2): A435_2757 [AHF39363.1]; A435_0615 (IaP) [AHF37283.1]